# O-Antigen nucleotide sugar biosynthesis - Candidatus Nanosynbacter featherlites
KEGG pathway nft00541
Organism: Candidatus Nanosynbacter featherlites (Prokaryotes > Bacteria > Bacteria incertae sedis > Nanosynbacter)
Derived from the reference map by orthology, which does not show that the pathway is active here.
Only part of this genome's gene assignments is listed here.
Class: Metabolism > Glycan biosynthesis and metabolism

## dTDP-L-Rha biosynthesis, Glc-1P => dTDP-L-Rha (module M00793, partly present)
(1) D-Glucose 1-phosphate => dTDP-glucose. dTTP + D-Glucose 1-phosphate <=> Diphosphate + dTDP-glucose (R02328, EC 2.7.7.24). Catalysed by glucose-1-phosphate thymidylyltransferase: rfbA (FBF37_03955).
(2) dTDP-glucose => dTDP-4-oxo-6-deoxy-D-glucose. dTDP-glucose <=> dTDP-4-oxo-6-deoxy-D-glucose + H2O (R06513, EC 4.2.1.46). Catalysed by dTDP-glucose 4,6-dehydratase: rfbB (FBF37_03935).
(3) dTDP-4-oxo-6-deoxy-D-glucose => dTDP-4-dehydro-beta-L-rhamnose. Reaction R06514.
(4) dTDP-4-dehydro-beta-L-rhamnose => dTDP-L-rhamnose. Reaction R02777.

## Further reactions
* D-Glucose 1-phosphate <=> UDP-glucose. UTP + D-Glucose 1-phosphate <=> Diphosphate + UDP-glucose (R00289, EC 2.7.7.9). Catalysed by UTP--glucose-1-phosphate uridylyltransferase: FBF37_00820, FBF37_02455.
